L-phenylalanine degradation in Pelodiscus sinensis

Class: Amino-acid degradation. Proteins placed by automatic annotation (unreviewed entries).

Sub-pathway: acetoacetate and fumarate from L-phenylalanine
Step 1 of 6: phenylalanine 4-monooxygenase (EC 1.14.16.1). Genes: ENSPSIG00000012379.1 (K7G129)
  (6R)-L-erythro-5,6,7,8-tetrahydrobiopterin + L-phenylalanine + O2 = (4aS,6R)-4a-hydroxy-L-erythro-5,6,7,8-tetrahydrobiopterin + L-tyrosine [RHEA:20273]
Step 2 of 6: tyrosine transaminase (EC 2.6.1.5); aromatic-amino-acid transaminase (EC 2.6.1.57). Genes: ENSPSIG00000008696.1 (K7FNR3)
  L-tyrosine + 2-oxoglutarate = 3-(4-hydroxyphenyl)pyruvate + L-glutamate [RHEA:15093]
Step 4 of 6: homogentisate 1,2-dioxygenase (EC 1.13.11.5). Genes: ENSPSIG00000011020.1 (K7FVZ7)
  homogentisate + O2 = 4-maleylacetoacetate + H(+) [RHEA:15449]
Step 5 of 6: maleylacetoacetate isomerase (EC 5.2.1.2); glutathione transferase (EC 2.5.1.18). Genes: ENSPSIG00000004669.1 (K7FAE2)
  4-maleylacetoacetate = 4-fumarylacetoacetate [RHEA:14817]
  RX + glutathione = an S-substituted glutathione + a halide anion + H(+) [RHEA:16437]
Step 6 of 6: fumarylacetoacetase (EC 3.7.1.2). Genes: ENSPSIG00000011756.1 (K7FYQ1)
  4-fumarylacetoacetate + H2O = acetoacetate + fumarate + H(+) [RHEA:10244]
